A KEGG organism pathway
Organism: Agrobacterium salinitolerans (Prokaryotes > Bacteria > Alphaproteobacteria > Agrobacterium)
Genes are placed on KEGG's reference pathway by orthology. The organism may not use every step.
Only part of this genome's gene assignments is listed here.

## Reaction sequence 1 (genes listed for only part of it)
1. L-Glutamate => 4-Aminobutanoate. Reaction R00261.
2. 4-Aminobutanoate <=> Succinate semialdehyde. 4-Aminobutanoate + 2-Oxoglutarate <=> Succinate semialdehyde + L-Glutamate (R01648, EC 2.6.1.19). Catalysed by 4-aminobutyrate aminotransferase / (S)-3-amino-2-methylpropionate transaminase / 5-aminovalerate transaminase: CFBP5507_18025. Alternatively: 4-Aminobutanoate + Pyruvate <=> Succinate semialdehyde + L-Alanine (R10178, EC 2.6.1.96). Catalysed by 4-aminobutyrate---pyruvate transaminase: CFBP5507_22500.
3. Succinate semialdehyde => Succinate. Succinate semialdehyde + NAD+ + H2O <=> Succinate + NADH + H+ (R00713, EC 1.2.1.16). Catalysed by succinate-semialdehyde dehydrogenase / glutarate-semialdehyde dehydrogenase: CFBP5507_24960. Alternatively: Succinate semialdehyde + NADP+ + H2O <=> Succinate + NADPH + H+ (R00714, EC 1.2.1.16, 1.2.1.79). Catalysed by succinate-semialdehyde dehydrogenase / glutarate-semialdehyde dehydrogenase: CFBP5507_24960.

## Further reactions
- Acetyl-CoA <=> Acetoacetyl-CoA. 2 Acetyl-CoA <=> CoA + Acetoacetyl-CoA (R00238, EC 2.3.1.9). Catalysed by acetyl-CoA C-acetyltransferase: CFBP5507_00710, CFBP5507_12635, CFBP5507_20410.
- Succinate <=> Fumarate. Quinone + Succinate <=> Hydroquinone + Fumarate (R02164, EC 1.3.5.1). Catalysed by succinate dehydrogenase flavoprotein subunit: sdhA (CFBP5507_11985); succinate dehydrogenase iron-sulfur subunit: CFBP5507_11975; succinate dehydrogenase cytochrome b subunit: sdhC (CFBP5507_11995); succinate dehydrogenase membrane anchor subunit: sdhD (CFBP5507_11990).
- (R)-Malate <=> Pyruvate. (R)-Malate + NAD+ <=> Pyruvate + CO2 + NADH + H+ (R00215, EC 1.1.1.83). Catalysed by tartrate dehydrogenase/decarboxylase / D-malate dehydrogenase: CFBP5507_21755.
- Pyruvate => (S)-2-Acetolactate. (S)-2-Acetolactate + CO2 <=> 2 Pyruvate (R00226, EC 2.2.1.6). Catalysed by acetolactate synthase I/II/III large subunit: CFBP5507_08985; acetolactate synthase I/III small subunit: ilvN (CFBP5507_08980).
- (R)-Acetoin <=> (R,R)-Butane-2,3-diol. (R,R)-Butane-2,3-diol + NAD+ <=> (R)-Acetoin + NADH + H+ (R02946, EC 1.1.1.4). Catalysed by (R,R)-butanediol dehydrogenase / meso-butanediol dehydrogenase / diacetyl reductase: CFBP5507_15335; meso-butanediol dehydrogenase / (S,S)-butanediol dehydrogenase / diacetyl reductase: CFBP5507_08420.
- Diacetyl => (R)-Acetoin. (R)-Acetoin + NAD+ <=> Diacetyl + NADH + H+ (R02855, EC 1.1.1.303). Catalysed by (R,R)-butanediol dehydrogenase / meso-butanediol dehydrogenase / diacetyl reductase: CFBP5507_15335; meso-butanediol dehydrogenase / (S,S)-butanediol dehydrogenase / diacetyl reductase: CFBP5507_08420.
- Diacetyl => (S)-Acetoin. Diacetyl + NADH + H+ <=> (S)-Acetoin + NAD+ (R09078, EC 1.1.1.304). Catalysed by meso-butanediol dehydrogenase / (S,S)-butanediol dehydrogenase / diacetyl reductase: CFBP5507_08420.
- (S)-Acetoin <=> (S,S)-Butane-2,3-diol. (S,S)-Butane-2,3-diol + NAD+ <=> (S)-Acetoin + NADH + H+ (R03707, EC 1.1.1.76). Catalysed by meso-butanediol dehydrogenase / (S,S)-butanediol dehydrogenase / diacetyl reductase: CFBP5507_08420.
- Butanoyl-CoA => Crotonoyl-CoA. Butanoyl-CoA + FAD <=> FADH2 + Crotonoyl-CoA (R01175, EC 1.3.8.1). Catalysed by butyryl-CoA dehydrogenase: CFBP5507_21585.
- (S)-3-Hydroxybutanoyl-CoA <=> Acetoacetyl-CoA. (S)-3-Hydroxybutanoyl-CoA + NAD+ <=> Acetoacetyl-CoA + NADH + H+ (R01975, EC 1.1.1.35). Catalysed by 3-hydroxyacyl-CoA dehydrogenase: CFBP5507_17910.
- (S)-3-Hydroxybutanoyl-CoA <=> Acetoacetyl-CoA. (S)-3-Hydroxybutanoyl-CoA + NADP+ <=> Acetoacetyl-CoA + NADPH + H+ (R01976, EC 1.1.1.157). Catalysed by 3-hydroxybutyryl-CoA dehydrogenase: CFBP5507_21025.
- (R)-3-Hydroxybutanoyl-CoA <=> Acetoacetyl-CoA. (R)-3-Hydroxybutanoyl-CoA + NADP+ <=> Acetoacetyl-CoA + NADPH + H+ (R01977, EC 1.1.1.36). Catalysed by acetoacetyl-CoA reductase: phbB (CFBP5507_12640).
- (R)-3-Hydroxybutanoyl-CoA <=> Poly-beta-hydroxybutyrate. n (R)-3-Hydroxybutanoyl-CoA <=> Poly-beta-hydroxybutyrate + n CoA (R04254, EC 2.3.1.304). Catalysed by poly[(R)-3-hydroxyalkanoate] polymerase subunit PhaC: phaC (CFBP5507_06690).
- Succinyl-CoA <=> Succinate. Succinyl-CoA + Acetate <=> Acetyl-CoA + Succinate (R10343, EC 2.8.3.18). Catalysed by succinyl-CoA:acetate CoA-transferase: CFBP5507_00350.
- meso-2,3-Butanediol <=> (S)-Acetoin. meso-2,3-Butanediol + NAD+ <=> (S)-Acetoin + NADH + H+ (R10504, EC 1.1.1.-). Catalysed by (R,R)-butanediol dehydrogenase / meso-butanediol dehydrogenase / diacetyl reductase: CFBP5507_15335.
- meso-2,3-Butanediol <=> (R)-Acetoin. meso-2,3-Butanediol + NAD+ <=> (R)-Acetoin + NADH + H+ (R10505, EC 1.1.1.-). Catalysed by meso-butanediol dehydrogenase / (S,S)-butanediol dehydrogenase / diacetyl reductase: CFBP5507_08420.

Name of this pathway: Butanoate metabolism - Agrobacterium salinitolerans
KEGG pathway asal00650
Class: Metabolism > Carbohydrate metabolism
